NAD(+) biosynthesis in Advenella mimigardefordensis DPN7

Class: Cofactor biosynthesis. Proteins placed by automatic annotation (unreviewed entries).

Sub-pathway: iminoaspartate from L-aspartate (oxidase route)
Step 1 of 1: L-aspartate oxidase (EC 1.4.3.16). Genes: nadB (MIM_c01320, W0PA11)
  L-aspartate + O2 = iminosuccinate + H2O2 [RHEA:25876]

Sub-pathway: nicotinate D-ribonucleotide from nicotinate
Step 1 of 1: nicotinate phosphoribosyltransferase (EC 6.3.4.21). Genes: pncB (MIM_c24140, W0PHQ6)
  5-phospho-alpha-D-ribose 1-diphosphate + nicotinate + ATP + H2O = nicotinate beta-D-ribonucleotide + ADP + phosphate + diphosphate [RHEA:36163]

Sub-pathway: quinolinate from L-kynurenine
Step 2 of 3: kynureninase (EC 3.7.1.3). Genes: kynU (MIM_c23420, W0PCF2)
  3-hydroxy-L-kynurenine + H2O = 3-hydroxyanthranilate + L-alanine + H(+) [RHEA:25143]
  L-kynurenine + H2O = anthranilate + L-alanine + H(+) [RHEA:16813]

Sub-pathway: quinolinate from iminoaspartate
Step 1 of 1: quinolinate synthase (EC 2.5.1.72). Genes: nadA (MIM_c01330, W0P676)
  iminosuccinate + dihydroxyacetone phosphate = quinolinate + phosphate + 2 H2O + H(+) [RHEA:25888]

Sub-pathway: nicotinate D-ribonucleotide from quinolinate
Step 1 of 1: nicotinate-nucleotide diphosphorylase (carboxylating) (EC 2.4.2.19). Genes: nadC (MIM_c01350, W0PB28)
  nicotinate beta-D-ribonucleotide + CO2 + diphosphate = quinolinate + 5-phospho-alpha-D-ribose 1-diphosphate + 2 H(+) [RHEA:12733]

Sub-pathway: deamido-NAD(+) from nicotinate D-ribonucleotide
Step 1 of 1: nicotinate-nucleotide adenylyltransferase (EC 2.7.7.18). Genes: nadD (MIM_c23330, W0PFY9)
  nicotinate beta-D-ribonucleotide + ATP + H(+) = deamido-NAD(+) + diphosphate [RHEA:22860]

Sub-pathway: NAD(+) from deamido-NAD(+) (L-Gln route)
Step 1 of 1: NAD(+) synthase (glutamine-hydrolyzing) (EC 6.3.5.1). Genes: nadE (MIM_c21360, W0PGF5)
  deamido-NAD(+) + L-glutamine + ATP + H2O = L-glutamate + AMP + diphosphate + NAD(+) + H(+) [RHEA:24384]
